Organism: Hordeum vulgare
Source: MapMan bin assignment (PLAZA 5.0)

Catalytic subunit alpha (6):
Horvu_MOREX_4H01G310800, Horvu_MOREX_3H01G656900, Horvu_MOREX_3H01G656500, Horvu_MOREX_1H01G527300, Horvu_MOREX_3H01G413600, Horvu_MOREX_3H01G657000

Regulatory subunit beta (4):
Horvu_MOREX_4H01G281400, Horvu_MOREX_1H01G436100, Horvu_MOREX_1H01G007000, Horvu_MOREX_2H01G106500

Regulatory subunit gamma (4):
Horvu_MOREX_2H01G218400, Horvu_MOREX_2H01G412300, Horvu_MOREX_3H01G333600, Horvu_MOREX_3H01G590100

Regulatory subunit betagamma (2):
Horvu_MOREX_2H01G427300, Horvu_MOREX_5H01G743400

MapMan bin: Protein modification > phosphorylation > CAMK protein kinase superfamily > SNF1-related SnRK1 kinase complex
Identifier: 18.4.5.1
Parent bin: Protein modification > phosphorylation > CAMK protein kinase superfamily
Child terms with annotated genes: Protein modification > phosphorylation > CAMK protein kinase superfamily > SNF1-related SnRK1 kinase complex > catalytic subunit alpha (6); Protein modification > phosphorylation > CAMK protein kinase superfamily > SNF1-related SnRK1 kinase complex > regulatory subunit beta (4); Protein modification > phosphorylation > CAMK protein kinase superfamily > SNF1-related SnRK1 kinase complex > regulatory subunit gamma (4); Protein modification > phosphorylation > CAMK protein kinase superfamily > SNF1-related SnRK1 kinase complex > regulatory subunit betagamma (2)
